A KEGG organism pathway
Organism: Acetobacterium malicum subsp. dehalogenans (Prokaryotes > Bacteria > Clostridia > Acetobacterium)
Genes are placed on KEGG's reference pathway by orthology. The organism may not use every step.
Only part of this genome's gene assignments is listed here.

## Reaction sequence 1 (genes listed for only part of it)
1) D-Glyceraldehyde 3-phosphate + Pyruvate <=> 1-Deoxy-D-xylulose 5-phosphate. Pyruvate + D-Glyceraldehyde 3-phosphate <=> 1-Deoxy-D-xylulose 5-phosphate + CO2 (R05636, EC 2.2.1.7). Catalysed by 1-deoxy-D-xylulose-5-phosphate synthase: dxs (ACIUZZ_04000).
2) 1-Deoxy-D-xylulose 5-phosphate => 2-C-Methyl-D-erythritol 4-phosphate. Reaction R05688.
3) 2-C-Methyl-D-erythritol 4-phosphate => 4-(Cytidine 5'-diphospho)-2-C-methyl-D-erythritol. Reaction R05633.
4) 4-(Cytidine 5'-diphospho)-2-C-methyl-D-erythritol => 2-Phospho-4-(cytidine 5'-diphospho)-2-C-methyl-D-erythritol. 4-(Cytidine 5'-diphospho)-2-C-methyl-D-erythritol + ATP <=> 2-Phospho-4-(cytidine 5'-diphospho)-2-C-methyl-D-erythritol + ADP (R05634, EC 2.7.1.148). Catalysed by 4-diphosphocytidyl-2-C-methyl-D-erythritol kinase: ispE (ACIUZZ_03490).
5) 2-Phospho-4-(cytidine 5'-diphospho)-2-C-methyl-D-erythritol => 2-C-Methyl-D-erythritol 2,4-cyclodiphosphate. 2-Phospho-4-(cytidine 5'-diphospho)-2-C-methyl-D-erythritol <=> 2-C-Methyl-D-erythritol 2,4-cyclodiphosphate + CMP (R05637, EC 4.6.1.12). Catalysed by 2-C-methyl-D-erythritol 2,4-cyclodiphosphate synthase: ispF (ACIUZZ_01815).
6) 2-C-Methyl-D-erythritol 2,4-cyclodiphosphate => 1-Hydroxy-2-methyl-2-butenyl 4-diphosphate. 2-C-Methyl-D-erythritol 2,4-cyclodiphosphate + 2 Reduced ferredoxin <=> 1-Hydroxy-2-methyl-2-butenyl 4-diphosphate + H2O + 2 Oxidized ferredoxin (R08689, EC 1.17.7.1). Catalysed by (E)-4-hydroxy-3-methylbut-2-enyl-diphosphate synthase: ispG (ACIUZZ_05255). Alternatively: 1-Hydroxy-2-methyl-2-butenyl 4-diphosphate + H2O + Oxidized flavodoxin <=> 2-C-Methyl-D-erythritol 2,4-cyclodiphosphate + Reduced flavodoxin (R10859, EC 1.17.7.3). Catalysed by (E)-4-hydroxy-3-methylbut-2-enyl-diphosphate synthase: ispG.
7) 1-Hydroxy-2-methyl-2-butenyl 4-diphosphate => Isopentenyl diphosphate. Reaction R05884.
8) Isopentenyl diphosphate <=> Dimethylallyl diphosphate. Reaction R01123.

The pathway described above: Terpenoid backbone biosynthesis - Acetobacterium malicum subsp. dehalogenans
KEGG pathway amaj00900
Class: Metabolism > Metabolism of terpenoids and polyketides
